# Galactose metabolism - Ostreococcus tauri
KEGG pathway ota00052
Organism: Ostreococcus tauri (Eukaryotes > Plants > Green algae > Mamiellophyceae)
The steps and any description are KEGG's general ones. This genome's genes are matched to them by orthology.
Class: Metabolism > Carbohydrate metabolism

[UDP-Galf biosynthesis, UDP-Glc => UDP-Galf (module M01004, complete in this genome)]
1) UDP-glucose <=> UDP-alpha-D-galactose (R00291, EC 5.1.3.2). Catalysed by UDP-glucose 4-epimerase: OT_ostta08g01570.
2) UDP-alpha-D-galactose <=> UDP-alpha-D-galactofuranose (R00505, EC 5.4.99.9). Catalysed by UDP-galactopyranose mutase: OT_ostta11g01410, OT_ostta20g00830.

[Further reactions]
- D-Galactose <=> alpha-D-Galactose (R10619, EC 5.1.3.3). Catalysed by aldose 1-epimerase: OT_ostta14g02860.
- D-Tagatose 6-phosphate <=> D-Tagatose 1,6-bisphosphate. D-Tagatose 6-phosphate + ATP <=> D-Tagatose 1,6-bisphosphate + ADP (R03236, EC 2.7.1.11). Catalysed by 6-phosphofructokinase 1: OT_ostta04g00380, OT_ostta14g01830.
- D-Tagatose 6-phosphate <=> D-Tagatose 1,6-bisphosphate. CTP + D-Tagatose 6-phosphate <=> CDP + D-Tagatose 1,6-bisphosphate (R03237, EC 2.7.1.11). Catalysed by 6-phosphofructokinase 1: OT_ostta04g00380, OT_ostta14g01830.
- D-Tagatose 6-phosphate <=> D-Tagatose 1,6-bisphosphate. UTP + D-Tagatose 6-phosphate <=> UDP + D-Tagatose 1,6-bisphosphate (R03238, EC 2.7.1.11). Catalysed by 6-phosphofructokinase 1: OT_ostta04g00380, OT_ostta14g01830.
- D-Tagatose 6-phosphate <=> D-Tagatose 1,6-bisphosphate. ITP + D-Tagatose 6-phosphate <=> IDP + D-Tagatose 1,6-bisphosphate (R03239, EC 2.7.1.11). Catalysed by 6-phosphofructokinase 1: OT_ostta04g00380, OT_ostta14g01830.
- alpha-D-Galactose 1-phosphate <=> UDP-alpha-D-galactose. UTP + alpha-D-Galactose 1-phosphate <=> Diphosphate + UDP-alpha-D-galactose (R00502, EC 2.7.7.64). Catalysed by UDP-sugar pyrophosphorylase: OT_ostta13g02030.
- Lactose => alpha-D-Glucose + D-Galactose. Lactose + H2O <=> alpha-D-Glucose + D-Galactose (R01678, EC 3.2.1.23). Catalysed by beta-galactosidase: OT_ostta07g03640.
- alpha-D-Glucose <=> alpha-D-Glucose 6-phosphate. ATP + alpha-D-Glucose <=> ADP + alpha-D-Glucose 6-phosphate (R01786, EC 2.7.1.2). Catalysed by glucokinase: OT_ostta02g00840.
- Galactan => D-Galactose. Galactan + H2O <=> D-Galactose + Galactan (R01105, EC 3.2.1.23). Catalysed by beta-galactosidase: OT_ostta07g03640.
- Sucrose + alpha-D-Galactosyl-(1->3)-1D-myo-inositol => Raffinose. alpha-D-Galactosyl-(1->3)-1D-myo-inositol + Sucrose <=> myo-Inositol + Raffinose (R02411, EC 2.4.1.82). Catalysed by raffinose synthase: OT_ostta06g02320.
- D-Glucose 1-phosphate <=> UDP-glucose. UTP + D-Glucose 1-phosphate <=> Diphosphate + UDP-glucose (R00289, EC 2.7.7.64). Catalysed by UDP-sugar pyrophosphorylase: OT_ostta13g02030.
- D-Glucose 1-phosphate <=> alpha-D-Glucose 6-phosphate (R00959, EC 5.4.2.2). Catalysed by phosphoglucomutase: OT_ostta15g02520.

[Modules complete in this genome]
- UDP-Galf biosynthesis, UDP-Glc => UDP-Galf (M01004)
